Organism: Actinoplanes friuliensis DSM 7358, genome GCF_000494755.1 (Actinomycetota); 6 of 9 orthologous groups of one pathway present.

- SecA, Preprotein translocase subunit SecA (COG0653): AFR_RS05865 (WP_023358980.1, 961 aa), AFR_RS26905 (WP_023364491.1, 762 aa)
- SecE, Preprotein translocase subunit SecE (COG0690): AFR_RS04480 (WP_023358138.1, 125 aa)
- SecY, Preprotein translocase subunit SecY (COG0201): AFR_RS04660 (WP_023358205.1, 448 aa)
- Srp, Signal recognition particle GTPase Srp/Ffh (COG0541): AFR_RS36545 (WP_023561866.1, 517 aa)
- FtsY, Signal recognition particle GTPase FtsY (COG0552): AFR_RS36610 (WP_023561879.1, 382 aa)
- YidC, Membrane protein insertase Oxa1/YidC/SpoIIIJ (COG0706): AFR_RS38025 (WP_023562155.1, 218 aa), AFR_RS43215 (WP_023563181.1, 346 aa)
Not found in this genome: SecB (COG1952), SecG (COG1314), Oxa1 (COG1422)

Pathway or system: Sec pathway.
